# Linoleic acid metabolism - Scyliorhinus canicula (smaller spotted catshark)
KEGG pathway scau00591
Organism: Scyliorhinus canicula (smaller spotted catshark) (Eukaryotes > Animals > other Vertebrates > Cartilaginous fishes)
Genes are placed on KEGG's reference pathway by orthology. The organism may not use every step.
Class: Metabolism > Lipid metabolism

[Reactions]
- Phosphatidylcholine => Linoleate. Phosphatidylcholine + H2O <=> 1-Acyl-sn-glycero-3-phosphocholine + Linoleate (R07064, EC 3.1.1.4). Catalysed by secretory phospholipase A2: pla2g12a (119951338), 119957827, 119957946, 119957997, 119958856; phospholipase B1, membrane-associated: 119962357, plb1 (119967048); cytosolic phospholipase A2: 119956118, 119964711; calcium-independent phospholipase A2: pla2g6 (119956340).
